Organism: Ruegeria profundi. Proteins placed by automatic annotation (unreviewed entries).

Other members. Genes: AVO44_00950 (A0A0X3U226)

Pathway: acetoin degradation (ketone degradation) in Ruegeria profundi.
